Pathway: Phosphotransferase system (PTS) - Cedecea davisae
KEGG pathway cdav02060
Organism: Cedecea davisae (Prokaryotes > Bacteria > Enterobacteria > Cedecea)
Derived from the reference map by orthology, which does not show that the pathway is active here.
Only part of this genome's gene assignments is listed here.
Class: Environmental Information Processing > Membrane transport

[Interactions and regulation (reference wiring, genes placed by orthology)]
- ptsI activates ptsH by phosphorylation.
- ptsH activates the complex of crr + ptsG, nagE, the complex of ACG1VR_05335 [malX] + crr, ACG1VR_00825 [bglF]/ACG1VR_00940 [bglF], the complex of ascF + crr, crr, the complex of murP + crr, manX and the complex of agaV + agaE + agaW by phosphorylation.
- The complex of crr + ptsG is linked to D-Glucose 6-phosphate (relation type not given).
- manX is linked to D-Mannose 6-phosphate (relation type not given).
- nagE is linked to N-Acetyl-D-glucosamine 6-phosphate (relation type not given).
- The complex of ACG1VR_05335 [malX] + crr is linked to Maltose 6'-phosphate/D-Glucose 6-phosphate (relation type not given).
- ACG1VR_00825 [bglF]/ACG1VR_00940 [bglF] is linked to Arbutin 6-phosphate/Salicin 6-phosphate (relation type not given).
- The complex of ascF + crr is linked to Arbutin 6-phosphate/Salicin 6-phosphate/6-Phospho-beta-D-glucosyl-(1,4)-D-glucose (relation type not given).
- The complex of agaV + agaE + agaW is linked to N-Acetyl-D-galactosamine 6-phosphate (relation type not given).
- The complex of murP + crr is linked to N-Acetylmuramic acid 6-phosphate (relation type not given).
- crr is linked to alpha,alpha'-Trehalose 6-phosphate (relation type not given).
- D-Glucose is linked to the complex of crr + ptsG (relation type not given).
- D-Mannose is linked to manX (relation type not given).
- fruK is linked to beta-D-Fructose 1,6-bisphosphate (relation type not given).
- N-Acetyl-D-glucosamine is linked to nagE (relation type not given).
- Maltose/D-Glucose is linked to the complex of ACG1VR_05335 [malX] + crr (relation type not given).
- Arbutin/Salicin is linked to ACG1VR_00825 [bglF]/ACG1VR_00940 [bglF] (relation type not given).
- Arbutin/Salicin/Cellobiose is linked to the complex of ascF + crr (relation type not given).
- N-Acetyl-D-galactosamine is linked to the complex of agaV + agaE + agaW (relation type not given).
- Nitrogen is linked to ptsN (relation type not given).
- alpha,alpha-Trehalose is linked to crr (relation type not given).
- N-Acetylmuramate is linked to the complex of murP + crr (relation type not given).

[Genes]
- fruK (ACG1VR_07225): 1-phosphofructokinase [K00882; EC 2.7.1.56]
- agaV (ACG1VR_20760): N-acetylgalactosamine PTS system EIIB component [K02745; EC 2.7.1.-]
- agaW (ACG1VR_20765): N-acetylgalactosamine PTS system EIIC component [K02746]
- agaE (ACG1VR_20770): N-acetylgalactosamine PTS system EIID component [K02747]
- ascF (ACG1VR_07555): beta-glucoside (arbutin/salicin/cellobiose) PTS system EIICB component [K02753; EC 2.7.1.-]
- ACG1VR_00825: beta-glucoside-specific PTS transporter subunit IIABC [K02757; EC 2.7.1.-]
- ACG1VR_00940: PTS transporter subunit EIIC [K02757; EC 2.7.1.-]
- crr (ACG1VR_06235): sugar PTS system EIIA component [K02777; EC 2.7.1.-]
- ptsG (ACG1VR_14535): glucose PTS system EIICB or EIICBA component [K02779; EC 2.7.1.199]
- ptsH (ACG1VR_06245): phosphocarrier protein HPr [K02784]
- ACG1VR_05335: PTS transporter subunit EIIC [K02791; EC 2.7.1.199, 2.7.1.208]
- manX (ACG1VR_09550): mannose PTS system EIIAB component [K02794; EC 2.7.1.191]
- nagE (ACG1VR_16965): N-acetylglucosamine PTS system EIICBA or EIICB component [K02804; EC 2.7.1.193]
- ptsN (ACG1VR_02065): nitrogen PTS system EIIA component [K02806; EC 2.7.1.-]
- ptsI (ACG1VR_06240): phosphoenolpyruvate-protein phosphotransferase (PTS system enzyme I) [K08483; EC 2.7.3.9]
- murP (ACG1VR_02705): N-acetylmuramic acid PTS system EIICB component [K11192; EC 2.7.1.192]
